Pentose phosphate pathway in Actinoplanes xinjiangensis

Class: Carbohydrate degradation. Proteins placed by automatic annotation (unreviewed entries).

Sub-pathway: D-glyceraldehyde 3-phosphate and beta-D-fructose 6-phosphate from D-ribose 5-phosphate and D-xylulose 5-phosphate (non-oxidative stage)
Step 2 of 3: transaldolase (EC 2.2.1.2). Genes: tal (BC793_13776, A0A316EK84)
  D-sedoheptulose 7-phosphate + D-glyceraldehyde 3-phosphate = D-erythrose 4-phosphate + beta-D-fructose 6-phosphate [RHEA:17053]

Sub-pathway: D-ribulose 5-phosphate from D-glucose 6-phosphate (oxidative stage)
Step 1 of 3: glucose-6-phosphate dehydrogenase (NADP(+)) (EC 1.1.1.49); glucose-6-phosphate dehydrogenase [NAD(P)(+)] (EC 1.1.1.363). Genes: zwf (BC793_13777, A0A316EKN3), zwf (BC793_101230, A0A316FTX9)
  D-glucose 6-phosphate + NADP(+) = 6-phospho-D-glucono-1,5-lactone + NADPH + H(+) [RHEA:15841]
Step 2 of 3: 6-phosphogluconolactonase (EC 3.1.1.31). Genes: pgl (BC793_13779, A0A316EHS0)
  6-phospho-D-glucono-1,5-lactone + H2O = 6-phospho-D-gluconate + H(+) [RHEA:12556]
Step 3 of 3: phosphogluconate dehydrogenase (NADP(+)-dependent, decarboxylating) (EC 1.1.1.44). Genes: BC793_14915 (A0A316EYT1)
  6-phospho-D-gluconate + NADP(+) = D-ribulose 5-phosphate + CO2 + NADPH [RHEA:10116]
